16bestgem Heterosigma akashiwo: glycolysis II (from fructose 6-phosphate)
Organism: Heterosigma akashiwo
10 reactions and 74 genes.

1. 2-Phospho-D-glycerate hydro-lyase (2PGADEHYDRAT-RXN)
   2-phospho-D-glycerate <-> phosphoenolpyruvate + H2O  (cytosol)
   Genes: (H_akashiwo_Contig631_10_1 and H_akashiwo_Contig569_16_1) or (H_akashiwo_Contig18_70_1) or (H_akashiwo_Contig631_10_1 and H_akashiwo_Contig569_16_1 and H_akashiwo_Contig755_15_1) or (H_akashiwo_Contig792_3_1) or (H_akashiwo_Contig53_22_1)

2. ATP:pyruvate O2-phosphotransferase (PEPDEPHOS-RXN)
   H+ + phosphoenolpyruvate + ADP -> pyruvate + ATP  (cytosol)
   Genes: (H_akashiwo_Contig71_27_1) or (H_akashiwo_Contig694_24_1) or (H_akashiwo_Contig61_38_1) or (H_akashiwo_Contig900_10_1)

3. phosphoglycerate mutase (3PGAREARR-RXN)
   2-phospho-D-glycerate <-> 3-phospho-D-glycerate  (cytosol)
   Genes: (H_akashiwo_Contig244_6_1) or (H_akashiwo_Contig732_4_1 and H_akashiwo_Contig2_3_2 and H_akashiwo_Contig9_42_1) or (H_akashiwo_Contig466_17_1 and H_akashiwo_Contig206_12_1 and H_akashiwo_Contig18_72_1) or (H_akashiwo_Contig2_192_1) or (H_akashiwo_Contig305_1_1 and H_akashiwo_Contig305_2_1) or (H_akashiwo_Contig2062_4_1 and H_akashiwo_Contig1629_12_1 and H_akashiwo_Contig1629_13_1 and H_akashiwo_Contig2_192_1) or (H_akashiwo_Contig1873_3_1) or (H_akashiwo_Contig406_8_1)

4. ATP:3-phospho-D-glycerate 1-phosphotransferase (PHOSGLYPHOS-RXN)
   3-phospho-D-glycerate + ATP <-> 3-phospho-D-glyceroyl phosphate + ADP  (cytosol)
   Genes: (H_akashiwo_Contig1483_3_1 and H_akashiwo_Contig1189_5_1) or (H_akashiwo_Contig91_17_1) or (H_akashiwo_Contig202_10_1) or (H_akashiwo_Contig3_78_1) or (H_akashiwo_Contig244_6_1) or (H_akashiwo_Contig3_76_1)

5. D-Glyceraldehyde-3-phosphate:NAD+ oxidoreductase(phosphorylating) (GAPOXNPHOSPHN-RXN)
   D-glyceraldehyde 3-phosphate + phosphate + NAD+ <-> H+ + 3-phospho-D-glyceroyl phosphate + NADH  (cytosol)
   Genes: (H_akashiwo_Contig1781_3_1 and H_akashiwo_Contig1502_4_1) or (H_akashiwo_Contig254_23_1) or (H_akashiwo_Contig293_7_1 and H_akashiwo_Contig293_5_1 and H_akashiwo_Contig384_6_1 and H_akashiwo_Contig384_4_1) or (H_akashiwo_Contig192_21_1) or (H_akashiwo_Contig2497_3_1) or (H_akashiwo_Contig347_9_2 and H_akashiwo_Contig572_12_1 and H_akashiwo_Contig438_5_1)

6. 2-Phospho-D-glycerate 2,3-phosphomutase (RXN-15513)
   2-phospho-D-glycerate <-> 3-phospho-D-glycerate  (cytosol)
   Genes: (H_akashiwo_Contig3520_3_1) or (H_akashiwo_Contig466_17_1 and H_akashiwo_Contig206_12_1 and H_akashiwo_Contig18_72_1) or (H_akashiwo_Contig2062_4_1 and H_akashiwo_Contig1629_12_1 and H_akashiwo_Contig1629_13_1 and H_akashiwo_Contig2_192_1) or (H_akashiwo_Contig1873_3_1) or (H_akashiwo_Contig305_1_1 and H_akashiwo_Contig305_2_1) or (H_akashiwo_Contig244_6_1) or (H_akashiwo_Contig732_4_1 and H_akashiwo_Contig2_3_2 and H_akashiwo_Contig9_42_1) or (H_akashiwo_Contig2_192_1) or (H_akashiwo_Contig406_8_1)

7. 6-phosphofructokinase (6PFRUCTPHOS-RXN)
   ATP + β-D-fructofuranose 6-phosphate -> H+ + ADP + β-D-fructofuranose 1,6-bisphosphate  (cytosol)
   Genes: (H_akashiwo_Contig265_23_1) or (H_akashiwo_Contig4_78_1) or (H_akashiwo_Contig2479_1_1 and H_akashiwo_Contig27_67_1 and H_akashiwo_Contig3257_1_1) or (H_akashiwo_Contig1116_4_1 and H_akashiwo_Contig1050_6_1 and H_akashiwo_Contig80_14_1) or (H_akashiwo_Contig789_4_1) or (H_akashiwo_Contig789_5_1) or (H_akashiwo_Contig789_8_1)

8. 1,6-Diphosphofructose aldolase (F16ALDOLASE-RXN)
   β-D-fructofuranose 1,6-bisphosphate <-> D-glyceraldehyde 3-phosphate + glycerone phosphate  (cytosol)
   Genes: (H_akashiwo_Contig61_22_1) or (H_akashiwo_Contig501_2_1 and H_akashiwo_Contig386_5_1) or (H_akashiwo_Contig568_8_1) or (H_akashiwo_Contig26_66_1) or (H_akashiwo_Contig241_21_1 and H_akashiwo_Contig528_19_1) or (H_akashiwo_Contig501_2_1 and H_akashiwo_Contig386_5_1 and H_akashiwo_Contig910_10_1) or (H_akashiwo_Contig910_10_1) or (H_akashiwo_Contig4303_1_2) or (H_akashiwo_Contig2159_4_1) or (H_akashiwo_Contig2159_6_1)

9. D-Glyceraldehyde-3-phosphate ketol-isomerase (TRIOSEPISOMERIZATION-RXN)
   D-glyceraldehyde 3-phosphate <-> glycerone phosphate  (cytosol)
   Genes: (H_akashiwo_Contig347_9_2 and H_akashiwo_Contig572_12_1 and H_akashiwo_Contig438_5_1) or (H_akashiwo_Contig492_11_1 and H_akashiwo_Contig23_39_1) or (H_akashiwo_Contig2497_3_1) or (H_akashiwo_Contig91_17_1)

10. D-fructose 1,6-diphosphatase (F16BDEPHOS-RXN)
   β-D-fructofuranose 1,6-bisphosphate + H2O -> β-D-fructofuranose 6-phosphate + phosphate  (cytosol)
   Genes: (H_akashiwo_Contig1471_5_1) or (H_akashiwo_Contig175_2_1) or (H_akashiwo_Contig3622_4_1) or (H_akashiwo_Contig1940_2_2 and H_akashiwo_Contig2078_1_1) or (H_akashiwo_Contig1526_4_1)

Genes: H_akashiwo_Contig631_10_1, H_akashiwo_Contig569_16_1, H_akashiwo_Contig18_70_1, H_akashiwo_Contig755_15_1, H_akashiwo_Contig792_3_1, H_akashiwo_Contig53_22_1, H_akashiwo_Contig244_6_1, H_akashiwo_Contig732_4_1, H_akashiwo_Contig2_3_2, H_akashiwo_Contig9_42_1, H_akashiwo_Contig466_17_1, H_akashiwo_Contig206_12_1, H_akashiwo_Contig18_72_1, H_akashiwo_Contig2_192_1, H_akashiwo_Contig305_1_1, H_akashiwo_Contig305_2_1, H_akashiwo_Contig2062_4_1, H_akashiwo_Contig1629_12_1, H_akashiwo_Contig1629_13_1, H_akashiwo_Contig1873_3_1, H_akashiwo_Contig406_8_1, H_akashiwo_Contig265_23_1, H_akashiwo_Contig4_78_1, H_akashiwo_Contig2479_1_1, H_akashiwo_Contig27_67_1, H_akashiwo_Contig3257_1_1, H_akashiwo_Contig1116_4_1, H_akashiwo_Contig1050_6_1, H_akashiwo_Contig80_14_1, H_akashiwo_Contig789_4_1, H_akashiwo_Contig789_5_1, H_akashiwo_Contig789_8_1, H_akashiwo_Contig61_22_1, H_akashiwo_Contig501_2_1, H_akashiwo_Contig386_5_1, H_akashiwo_Contig568_8_1, H_akashiwo_Contig26_66_1, H_akashiwo_Contig241_21_1, H_akashiwo_Contig528_19_1, H_akashiwo_Contig910_10_1, H_akashiwo_Contig4303_1_2, H_akashiwo_Contig2159_4_1, H_akashiwo_Contig2159_6_1, H_akashiwo_Contig1471_5_1, H_akashiwo_Contig175_2_1, H_akashiwo_Contig3622_4_1, H_akashiwo_Contig1940_2_2, H_akashiwo_Contig2078_1_1, H_akashiwo_Contig1526_4_1, H_akashiwo_Contig1781_3_1, H_akashiwo_Contig1502_4_1, H_akashiwo_Contig254_23_1, H_akashiwo_Contig293_7_1, H_akashiwo_Contig293_5_1, H_akashiwo_Contig384_6_1, H_akashiwo_Contig384_4_1, H_akashiwo_Contig192_21_1, H_akashiwo_Contig2497_3_1, H_akashiwo_Contig347_9_2, H_akashiwo_Contig572_12_1, H_akashiwo_Contig438_5_1, H_akashiwo_Contig71_27_1, H_akashiwo_Contig694_24_1, H_akashiwo_Contig61_38_1, H_akashiwo_Contig900_10_1, H_akashiwo_Contig1483_3_1, H_akashiwo_Contig1189_5_1, H_akashiwo_Contig91_17_1, H_akashiwo_Contig202_10_1, H_akashiwo_Contig3_78_1, H_akashiwo_Contig3_76_1, H_akashiwo_Contig3520_3_1, H_akashiwo_Contig492_11_1, H_akashiwo_Contig23_39_1